Central Metabolism in Thermus caliditerrae YIM 77777
Subsystem of EMBL GEMs Thermus caliditerrae YIM 77777, a genome-scale metabolic model of Thermus caliditerrae YIM 77777. It holds 6 reactions and 8 genes.
The model file names no subsystems; reactions are grouped by the subsystem or pathway that their identifiers have in BiGG, VMH, KEGG or MetaCyc, so a group may be only a fragment of its pathway.

reaction | equation | compartment | EC | gene rule | PMID
G3PD: Glycerol-3-phosphate dehydrogenase (FAD) | FAD + Glycerol 3-phosphate -> Dihydroxyacetone phosphate + FADH2 | cytosol | 1.1.99.5 | WP_038047488.1 | -
IBTMr: Isobutyryl-CoA mutase | Butanoyl-CoA <-> Isobutyryl-CoA | cytosol | 5.4.99.13 | WP_038046121.1 and WP_038047266.1 | -
INS2D: Inositol 2-dehydrogenase | Myo-Inositol + NAD+ -> H+ + NADH + 2-Inosose | cytosol | 1.1.1.18 | WP_038046009.1 | -
POR: Pyruvate synthase | CoA + Pyruvate + Ferredoxin (oxidized form 4:2) -> Acetyl-CoA + CO2 + H+ + Ferredoxin (reduced form 4:2) | cytosol | - | WP_038046537.1 | -
PPDK: Pyruvate,phosphate dikinase. | ATP + Phosphate + Pyruvate -> AMP + H+ + Phosphoenolpyruvate + Diphosphate | cytosol | 2.7.9.1 | WP_038046363.1 | -
RBPC: Ribulose-bisphosphate carboxylase | CO2 + H2O + D-Ribulose 1,5-bisphosphate -> 2 3-Phospho-D-glycerate + 2 H+ | cytosol | 4.1.1.39 | WP_038045523.1 and WP_038045525.1 | -

Genes: WP_038047488.1, WP_038046121.1, WP_038047266.1, WP_038046009.1, WP_038046537.1, WP_038046363.1, WP_038045523.1, WP_038045525.1